# Biosynthesis of various plant secondary metabolites - Afipia carboxidovorans OM4
KEGG pathway oco00999
Organism: Afipia carboxidovorans OM4 (Prokaryotes > Bacteria > Alphaproteobacteria > Afipia)
Projected from a reference pathway through KEGG orthologs, so not all of it need apply to this organism.
Class: Metabolism > Biosynthesis of other secondary metabolites

Reactions:
  L-Methionine => S-Adenosyl-L-methionine. Orthophosphate + Diphosphate + S-Adenosyl-L-methionine <=> ATP + L-Methionine + H2O (R00177, EC 2.5.1.6). Catalysed by S-adenosylmethionine synthetase: metK (OCA4_c26540).
  3-Dehydroshikimate => 3,5-Dehydroshikimate. 3-Dehydroshikimate + NADP+ <=> 3,5-Dehydroshikimate + NADPH + H+ (R12885, EC 1.1.1.25). Catalysed by shikimate dehydrogenase: aroE (OCA4_c09390).
